DTTP biosynthesis in Arcicella aurantiaca

Class: Pyrimidine metabolism. Proteins placed by automatic annotation (unreviewed entries).

Member: thymidylate synthase (EC 2.1.1.45). Genes: thyA (LV89_00804, A0A316EEU5)
  dUMP + (6R)-5,10-methylene-5,6,7,8-tetrahydrofolate = 7,8-dihydrofolate + dTMP [RHEA:12104]
